# Two-component system - Helicobacter cinaedi PAGU611
KEGG pathway hcp02020
Organism: Helicobacter cinaedi PAGU611 (Prokaryotes > Bacteria > Campylobacterota > Helicobacter)
Projected from a reference pathway through KEGG orthologs, so not all of it need apply to this organism.
Class: Environmental Information Processing > Signal transduction

Interactions and regulation (reference wiring, genes placed by orthology)
  Key: -> activation, -| inhibition, => induced expression, =| repressed expression, --- binding, -+- dissociation, ..> indirect effect, -/- lost interaction, ... state change.
  Orthophosphate is linked to HCN_0447 [phoR] (relation type not given)
  HCN_0447 [phoR] -> HCN_0446 [phoB1] (phosphorylation)
  Acetoacetate is linked to HCN_1277 [atoS] (relation type not given)
  Succinate/(S)-Malate/L-Aspartate is linked to HCN_0820 [dctB] (relation type not given)
  the complex of cheA + HCN_1897 [mcp] group (HCN_1897 [mcp], HCN_1022 [mcp], HCN_1885 [mcp], HCN_1886 [mcp], HCN_1184 [mcp], HCN_1533 [mcp], HCN_1596 [mcp], HCN_1604 [mcp], HCN_0056 [mcp], HCN_0071 [mcp], HCN_0416 [mcp], HCN_0417 [mcp], HCN_0701 [mcp]) + cheW -> cheY; cheB; cheV_2/HCN_0341 [cheV]/HCN_1798 [cheV] (phosphorylation)
  cheB -| HCN_1897 [mcp] group (demethylation)
  cheR -> HCN_1897 [mcp] group (methylation)

Genes
  HCN_0447: phosphate regulon sensor histidine kinase PhoR [K07636; EC 2.7.13.3]
  HCN_0446: phosphate regulon response regulator PhoB [K07658]
  HCN_0441: phosphate ABC transporter substrate-binding protein [K02040]
  HCN_0847: hypothetical protein [K09476]
  htrA (HCN_0642): serine protease Do [K04771; EC 3.4.21.107]
  flaB (HCN_0870): flagellin B [K02406]
  flaA_1 (HCN_1244): flagellin A [K02406]
  fliA (HCN_0051): flagellar biosynthesis sigma factor [K02405]
  motA (HCN_1509): flagellar motor protein MotA [K02556]
  dnaA (HCN_0001): chromosomal replication initiation protein DnaA [K02313]
  HCN_0850: two-component system response regulator [K11521]
  HCN_1394: putative D-alanyl-D-alanine dipeptidase [K08641; EC 3.4.13.22]
  HCN_1555: anaerobic C4-dicarboxylate transporter DcuA [K07792]
  HCN_0783: carbon storage regulator [K03563]
  glnA (HCN_0374): glutamine synthase [K01915; EC 6.3.1.2]
  HCN_1277: two component system sensor histidine kinase [K07710; EC 2.7.13.3]
  HCN_0820: two-component sensor histidine kinase [K10125; EC 2.7.13.3]
  rpoN (HCN_0105): RNA polymerase factor sigma-54 [K03092]
  hyaC (HCN_1169): Ni/Fe hydrogenase cytochrome b subunit [K03620]
  cheR (HCN_0643): chemotaxis protein methyltransferase CheR [K00575; EC 2.1.1.80]
  HCN_1897: methyl-accepting chemotaxis protein [K03406]
  HCN_1022: conserved hypothetical protein [K03406]
  HCN_1885: conserved hypothetical protein [K03406]
  HCN_1886: conserved hypothetical protein [K03406]
  HCN_1184: conserved hypothetical protein [K03406]
  HCN_1533: putative methyl-accepting chemotaxis protein [K03406]
  HCN_1596: methyl-accepting chemotaxis protein [K03406]
  HCN_1604: methyl-accepting chemotaxis sensory transducer [K03406]
  HCN_0056: methyl-accepting chemotaxis protein [K03406]
  HCN_0071: conserved hypothetical protein [K03406]
  HCN_0416: conserved hypothetical protein [K03406]
  HCN_0417: conserved hypothetical protein [K03406]
  HCN_0701: methyl-accepting chemotaxis protein [K03406]
  cheW (HCN_1800): chemotaxis signal transduction response regulator CheW [K03408]
  cheA (HCN_1799): chemotaxis protein histidine kinase CheA [K03407; EC 2.7.13.3]
  cheY (HCN_0346): chemotaxis regulatory protein CheY [K03413]
  cheB (HCN_0644): chemotaxis protein methylesterase CheB [K03412; EC 3.1.1.61, 3.5.1.44]
  HCN_0341: chemotaxis signal transduction protein CheV [K03415]
  cheV_2 (HCN_0983): chemotaxis signal transduction protein CheV [K03415]
  HCN_1798: chemotaxis signal transduction protein CheV [K03415]
  HCN_0915: C4-dicarboxylate-binding periplasmic protein [K11688]
  HCN_0914: putative C4-dicarboxylate transporter small subunit [K11689]
  HCN_0913: C4-dicarboxylate transporter large subunit [K11690]
  HCN_0089: ubiquinol cytochrome c oxidoreductase iron-sulfur subunit [K00411; EC 7.1.1.8]
  HCN_0090: ubiquinol cytochrome c oxidoreductase cytochromeb subunit [K00412]
  HCN_0091: ubiquinol cytochrome c oxidoreductase cytochromec1 subunit [K00413]
  HCN_0484: cytochrome c553 [K08738]
  fixN (HCN_1980): cb-type cytochrome C oxidase subunit I [K00404; EC 7.1.1.9]
  fixO (HCN_1979): cb-type cytochrome C oxidase subunit II [K00405]
  fixQ (HCN_1978): cb-type cytochrome C oxidase subunit IV [K00407]
  fixP (HCN_1977): cb-type cytochrome C oxidase subunit III [K00406]
  cydA (HCN_0061): cytochrome bd quinol oxidase subunit I [K00425; EC 7.1.1.7]
  cydB (HCN_0062): cytochrome bd quinol oxidase subunit II [K00426; EC 7.1.1.7]
  HCN_0593: putative outer-membrane protein of the hefABC efflux system HefA [K12340]
  HCN_0996: phosphotyrosine protein phosphatase [K25307; EC 3.1.3.48]
